Postn
Organism: Mus musculus (translated from human by orthology)
Identifier: Q62009
Protein name: Periostin

Regulation collected from pathway and interaction resources:
Signalling regulators without a cited paper, each activates Postn: Prkaca [KEGG]
Twist1 (Twist-related protein 1) induces transcription of Postn [ExTRI, GEREDB, NTNU.Curated; PMID 12210745, 18353304, 20804746]
Cdx1 (Homeobox protein CDX-1) induces transcription of Postn [TRRUST, DoRothEA confidence D; PMID 22215184]
Foxp3 (Forkhead box protein P3) regulates transcription of Postn [HTRIdb; PMID 20554955]
Hand2 (Heart- and neural crest derivatives-expressed protein 2) induces transcription of Postn [GOA; PMID 24161931]
Twist2 induces transcription of Postn [ExTRI, TRRUST, DoRothEA confidence D; PMID 21801849]
Yy1 (Transcriptional repressor protein YY1) represses transcription of Postn [ENCODE-distal, ExTRI, NTNU.Curated, SIGNOR, TRRUST, DoRothEA confidence D; PMID 21839814]
Binding partners, no direction known: Mmp13 [KEGG]